Protoheme biosynthesis in Paraphaeosphaeria sporulosa

Class: Porphyrin-containing compound metabolism. Proteins placed by automatic annotation (unreviewed entries).

Sub-pathway: protoheme from protoporphyrin-IX
Step 1 of 1: protoporphyrin ferrochelatase (EC 4.98.1.1). Genes: CC84DRAFT_1157409 (A0A177BXI1)
  heme b + 2 H(+) = protoporphyrin IX + Fe(2+) [RHEA:22584]
